Phenylalanine, tyrosine and tryptophan biosynthesis in Parolsenella catena
Subsystem of 2003188.3 (emmamglass/ProbioticsAndWomensHealth), a genome-scale metabolic model of Parolsenella catena. It holds 14 reactions and 17 genes.
The model file names no subsystems; reactions are grouped by the subsystem or pathway that their identifiers have in BiGG, VMH, KEGG or MetaCyc, so a group may be only a fragment of its pathway.
Gene identifiers with a prefix, such as sulz:C1J03_09655, appear to be sequence matches in KEGG and can belong to other species.

reaction | equation | compartment | EC | gene rule | PMID
L-Arogenate hydro-lyase (decarboxylating) | Pretyrosine + H+ → L-Phenylalanine + H2O + CO2 | cytosol | 4.2.1.51, 4.2.1.91 | sulz:C1J03_09655 or pcat:Pcatena_08710 or mgo:AFA91_22535 or ful:C4N20_13790 | -
L-arogenate:2-oxoglutarate aminotransferase | Oxaloacetate + Pretyrosine ⇌ L-Aspartate + Prephenate | cytosol | 2.6.1.57, 2.6.1.78 | mdv:C5Q96_00430 | -
Prephenate Dehydratase | Prephenate + H+ → Phenylpyruvate + H2O + CO2 | cytosol | 4.2.1.51, 4.2.1.91 | sulz:C1J03_09655 or pcat:Pcatena_08710 or mgo:AFA91_22535 or ful:C4N20_13790 | -
Prephenate Dehydrogenase | NAD + Prephenate → NADH + CO2 + p-hydroxyphenylpyruvate | cytosol | 1.3.1.12 | pcat:Pcatena_08670 | -
2-amino-3,7-dideoxy-D-threo-hept-6-ulosonate synthase | 6-deoxy-5-ketofructose 1-phosphate + L-Aspartate4-semialdehyde ⇌ Hydroxypyruvaldehyde phosphate + 2-Amino-3,7-dideoxy-D-threo-hept-6-ulosonic acid | cytosol | 2.2.1.-, 2.2.1.10, 4.1.2.- | dov:DSCO28_33870 | -
Dahpsyn-Rxn.N | H2O + Phosphoenolpyruvate + D-Erythrose4-phosphate → DAHP + Phosphate | cytosol | 2.5.1.54, 4.1.2.15 | pcat:Pcatena_06530 or pcat:Pcatena_08660 | -
3-Dehydroquinate-Synthase-Rxn.D | DAHP → Phosphate + 5-Dehydroquinate | cytosol | 4.2.3.4 | pcat:Pcatena_08680 or caer:CSV91_02510 | -
3-DEHYDROQUINATE-DEHYDRATASE-RXN | 5-Dehydroquinate ⇌ H2O + 3-Dehydroshikimate | cytosol | 4.2.1.10 | pcat:Pcatena_08730 | -
Shikimate 5-Dehydrogenase | Shikimate + NADP ⇌ 3-Dehydroshikimate + NADPH + H+ | cytosol | 1.1.1.25, 1.1.1.282 | pcat:Pcatena_08720 | -
ANPRT | Anthranilate + PRPP → N-5-phosphoribosyl-anthranilate + PPi + H+ | cytosol | 2.4.2.18 | daa:AKL17_1428 | -
ATP:shikimate 3-phosphotransferase | ATP + Shikimate ⇌ ADP + H+ + 3-phosphoshikimate | cytosol | 2.7.1.71 | pcat:Pcatena_09360 | -
3-Phosphoshikimate 1-Carboxyvinyltransferase | 3-phosphoshikimate + Phosphoenolpyruvate → Phosphate + 5-O--1-Carboxyvinyl-3-phosphoshikimate | cytosol | 2.5.1.19 | pcat:Pcatena_08690 | -
Chorismate Synthase | 5-O--1-Carboxyvinyl-3-phosphoshikimate → Phosphate + Chorismate | cytosol | 4.2.3.5 | pcat:Pcatena_08700 | -
Chorismate Mutase | Chorismate → Prephenate | cytosol | 5.4.99.5 | pcat:Pcatena_08710 | -

Genes: sulz:C1J03_09655, pcat:Pcatena_08710, mgo:AFA91_22535, ful:C4N20_13790, mdv:C5Q96_00430, dov:DSCO28_33870, pcat:Pcatena_08700, pcat:Pcatena_08670, pcat:Pcatena_06530, pcat:Pcatena_08660, daa:AKL17_1428, pcat:Pcatena_08690, pcat:Pcatena_08720, pcat:Pcatena_08730, pcat:Pcatena_08680, caer:CSV91_02510, pcat:Pcatena_09360